Organism: Mus musculus (translated from human by orthology)

Regulation collected from pathway and interaction resources:
Myc (Myc proto-oncogene protein) activates [this gene product] [SPIKE; PMID 17093053]
Esr1 (Estrogen receptor) regulates transcription of [this gene product] [HTRIdb; PMID 18414489]
Binding partners, no direction known: Nme1 [HINT, HPRD, HuRI, IntAct, SPIKE; PMID 27499296, 33961781, 16189514, 25416956, 31515488, 32296183]; Nme2 [HINT, IntAct, Lit-BM-17; PMID 27499296, 33961781, 21988832]; [this gene product] [HINT, HPRD, Lit-BM-17; PMID 10799505, 27499296]; Trip13 [HPRD, HuRI, IntAct, SPIKE; PMID 16189514, 32296183]

Target: Nme4
Identifier: A0A494BA94